pyruvate fermentation to acetate and lactate II

Organism: Listeria monocytogenes 10403S
Source: 10403s_RastCyc 1.0.2.1
This pathway was predicted computationally in this organism.

Steps:
[pyruvate fermentation to lactate]
1. H+ + NADH + pyruvate => NAD+ + (S)-lactate (EC 1.1.1.27; L-LACTATE-DEHYDROGENASE-RXN)
   enzyme: L-lactate dehydrogenase (EC 1.1.1.27), encoded by LMRG_01300, LMRG_01436
   enzyme: L-lactate dehydrogenase, encoded by ldh (LMRG_02632); evidence: experimental, PMID 18403036
[acetate formation from acetyl-CoA I]
2. phosphate + acetyl-CoA <=> acetylphosphate + coenzyme A (EC 2.3.1.8; PHOSACETYLTRANS-RXN)
   enzyme: Phosphate acetyltransferase (EC 2.3.1.8), encoded by LMRG_01256
3. ADP + acetylphosphate => ATP + acetate (EC 2.7.2.1; ACETATEKIN-RXN)
   enzyme: FIG067248: Acetate kinase (EC 2.7.2.1), encoded by LMRG_01386
   enzyme: Propionate kinase, propanediol utilization (EC 2.7.2.1), encoded by LMRG_00611

Genes (6): LMRG_01300, ldh, LMRG_01436, LMRG_01256, LMRG_01386, LMRG_00611

Identifier: PWY-5100
Pathway class: Pyruvate Fermentation
Sub-pathways: acetate formation from acetyl-CoA I; pyruvate fermentation to lactate
Linked pathways: CO2 -> reductive acetyl coenzyme A pathway; pyruvate -> glycolysis III (glucokinase)
Evidence: computational
